# Coenzyme metabolism > molybdenum cofactor biosynthesis > molybdopterin biosynthesis > sulphurylase (CNX5)

Organism: Marchantia polymorpha
Source: MapMan bin assignment (PLAZA 5.0)

Genes assigned to this bin (1):
- Mapoly0013s0163

Identifier: 7.1.2.1
Parent bin: Coenzyme metabolism > molybdenum cofactor biosynthesis > molybdopterin biosynthesis
